Organism: Cyanidioschyzon merolae
Source: MapMan bin assignment (Mercator4 X4, Ensembl Plants 39)

Component (1):
CYME_CMI043C

MapMan bin: Cell cycle > mitosis and meiosis > meiotic recombination > meiotic crossover > class II interference-insensitive crossover pathway > MUS81-dependent pathway > MUS81-EME1 Holliday junction cleavage heterodimer
Identifier: 13.3.6.5.2.1.1
Parent bin: Cell cycle > mitosis and meiosis > meiotic recombination > meiotic crossover > class II interference-insensitive crossover pathway > MUS81-dependent pathway
Child terms with annotated genes: Cell cycle > mitosis and meiosis > meiotic recombination > meiotic crossover > class II interference-insensitive crossover pathway > MUS81-dependent pathway > MUS81-EME1 Holliday junction cleavage heterodimer > MUS81 component (1)
